Organism: Spirodela polyrhiza
Source: MapMan bin assignment (PLAZA 5.0)

Genes assigned to this bin (1):
- Spipo29G0019000

MapMan bin: Enzyme classification > EC_1 oxidoreductases > EC_1.18 oxidoreductase acting on iron-sulfur protein as donor
Identifier: 50.1.17
Parent bin: Enzyme classification > EC_1 oxidoreductases
